Organism: Candidatus Macondimonas diazotrophica. Proteins placed by automatic annotation (unreviewed entries).

Sub-pathway: UDP from UMP (UMPK route)
Step 1 of 1: UMP kinase (EC 2.7.4.22). Genes: pyrH (E4680_04165, A0A4Z0FAD9)
  UMP + ATP = UDP + ADP [RHEA:24400]

Sub-pathway: CTP from UDP
Step 2 of 2: CTP synthase (glutamine hydrolyzing) (EC 6.3.4.2). Genes: pyrG (E4680_01835, A0A4Z0FD85)
  UTP + L-glutamine + ATP + H2O = CTP + L-glutamate + ADP + phosphate + 2 H(+) [RHEA:26426]
  L-glutamine + H2O = L-glutamate + NH4(+) [RHEA:15889]
  UTP + NH4(+) + ATP = CTP + ADP + phosphate + 2 H(+) [RHEA:16597]

Pathway: CTP biosynthesis via de novo pathway (pyrimidine metabolism) in Candidatus Macondimonas diazotrophica.
